S-adenosyl-L-methionine biosynthesis in Bergeriella denitrificans

Class: Amino-acid biosynthesis. Proteins placed by automatic annotation (unreviewed entries).

Sub-pathway: S-adenosyl-L-methionine from L-methionine
Step 1 of 1: methionine adenosyltransferase (EC 2.5.1.6). Genes: metK (NCTC10295_01478, A0A378UJN0)
  L-methionine + ATP + H2O = S-adenosyl-L-methionine + phosphate + diphosphate [RHEA:21080]
